Pathway: Hypertrophic cardiomyopathy - Rattus norvegicus (rat)
KEGG pathway rno05410
Organism: Rattus norvegicus (rat) (Eukaryotes > Animals > Mammals > Rodents)
The steps and any description are KEGG's general ones. This genome's genes are matched to them by orthology.
Class: Human Diseases > Cardiovascular disease

Hypertrophic cardiomyopathy (HCM) is a primary myocardial disorder with an autosomal dominant pattern of inheritance that is characterized by hypertrophy of the left ventricles with histological features of myocyte hypertrophy, myfibrillar disarray, and interstitial fibrosis. HCM is one of the most common inherited cardiac disorders, with a prevalence in young adults of 1 in 500. Hundreds of mutations in the genes that encode protein constituents of the sarcomere have been identified in HCM. These mutations increase the Ca2+ sensitivity of cardiac myofilaments. Increased myofilament Ca2+ sensitivity is expected to increase the ATP utilization by actomyosin at submaximal Ca2+ concentrations, which might cause an imbalance in energy supply and demand in the heart under severe stress. The inefficient use of ATP suggests that an inability to maintain normal ATP levels could be the central abnormality. This theory might be supported by the discovery of the role of a mutant PRKAG2 gene in HCM, which in active form acts as a central sensing mechanism protecting cells from depletion of ATP supplies. The increase in the myfilament Ca2+ sensitivity well account for the diastolic dysfunction of model animals as well as human patients of HCM. It has been widely proposed that left ventricular hypertrophy is not a primary manifestation but develops as compensatory response to sarcomere dysfunction.

Interactions and regulation
Key: -> activation, -| inhibition, => induced expression, =| repressed expression, --- binding, -+- dissociation, ..> indirect effect, -/- lost interaction, ... state change.
Lama2/Lama1 --- Dag1
Dag1 --- Dag1
Itgb1 group (Itgb1, Itgb7, Itgb4, Itgb5, Itgb3, Itgb6, Itgb8) --- Actg1l1 group (Actg1l1, Actg1, Actb, Potef-ps1)
Sspn --- the complex of Sgcd + Sgcg/Sgcz + Sgcb + Sgca/Sgce
Dtna --- the complex of Sntb1/Snta1/Sntb2 + Nos1
Cav3 --- Nos1
Tnnc1 --- Tnni3; Tnnt2
Tnnt2 --- Tnni3; Tpm3 group (Tpm3, Tpm1, Tpm4, Tpm2)
Tnni3 --- Actc1
Actc1 --- Tpm3 group; Myh6/Myh7
Myh6/Myh7 --- Myl3; Myl2
Mybpc3 --- Myh6/Myh7

Genes
Ace (24310): angiotensin-converting enzyme precursor [K01283; EC 3.4.15.1]
Ace3 (498012): angiotensin I converting enzyme (peptidyl-dipeptidase A) 3 precursor [K01283; EC 3.4.15.1]
Tnf (24835): tumor necrosis factor [K03156]
Cacna1c (24239): voltage-dependent L-type calcium channel subunit alpha-1C [K04850]
Cacna1d (29716): voltage-dependent L-type calcium channel subunit alpha-1D [K04851]
Cacna1f (114493): voltage-dependent L-type calcium channel subunit alpha-1F [K04853]
Cacna1s (682930): voltage-dependent L-type calcium channel subunit alpha-1S [K04857]
Cacna2d1 (25399): voltage-dependent calcium channel subunit alpha-2/delta-1 isoform 3 precursor [K04858]
Cacna2d2 (300992): voltage-dependent calcium channel subunit alpha-2/delta-2 precursor [K04859]
Cacna2d3 (306243): voltage-dependent calcium channel subunit alpha-2/delta-3 precursor [K04860]
Cacna2d4 (312668): voltage-dependent calcium channel subunit alpha-2/delta-4 [K04861]
Cacnb1 (50688): voltage-dependent L-type calcium channel subunit beta-1 [K04862]
Cacnb2 (116600): voltage-dependent L-type calcium channel subunit beta-2 [K04863]
Cacnb3 (25297): voltage-dependent L-type calcium channel subunit beta-3 [K04864]
Cacnb4 (58942): voltage-dependent L-type calcium channel subunit beta-4 [K04865]
Cacng1 (29658): voltage-dependent calcium channel gamma-1 subunit [K04866]
Cacng2 (84347): voltage-dependent calcium channel gamma-2 subunit [K04867]
Cacng3 (140724): voltage-dependent calcium channel gamma-3 subunit [K04868]
Cacng4 (140725): voltage-dependent calcium channel gamma-4 subunit [K04869]
Cacng5 (140726): voltage-dependent calcium channel gamma-5 subunit [K04870]
Cacng6 (140727): voltage-dependent calcium channel gamma-6 subunit [K04871]
Cacng7 (140728): voltage-dependent calcium channel gamma-7 subunit [K04872]
Cacng8 (140729): voltage-dependent calcium channel gamma-8 subunit [K04873]
Ryr2 (689560): ryanodine receptor 2 isoform 1 [K04962]
Il6 (24498): interleukin-6 precursor [K05405]
Igf1 (24482): insulin-like growth factor I isoform d preproprotein [K05459]
Lama2 (309368): laminin subunit alpha-2 isoform X1 [K05637]
Lama1 (316758): laminin subunit alpha-1 precursor [K05637]
Actg1l1 (100361457): actin [K05692]
Potef-ps1 (120098222): POTE ankyrin domain family member F [K05692]
Actg1 (287876): actin, cytoplasmic 2 [K05692]
Actb (81822): actin, cytoplasmic 1 [K05692]
Itgb1 (24511): integrin beta-1 precursor [K05719]
Slc8a2 (140447): sodium/calcium exchanger 2 precursor [K05849]
Slc8a3 (140448): sodium/calcium exchanger 3 precursor [K05849]
Slc8a1 (29715): sodium/calcium exchanger 1 isoform 6 precursor [K05849]
Atp2a1 (116601): sarcoplasmic/endoplasmic reticulum calcium ATPase 1 [K05853; EC 7.2.2.10]
Atp2a3 (25391): sarcoplasmic/endoplasmic reticulum calcium ATPase 3 [K05853; EC 7.2.2.10]
Atp2a2 (29693): sarcoplasmic/endoplasmic reticulum calcium ATPase 2 isoform b [K05853; EC 7.2.2.10]
Tnnc1 (290561): troponin C, slow skeletal and cardiac muscles [K05865]
Dag1 (114489): dystroglycan precursor [K06265]
Itga2b (685269): integrin alpha-IIb [K06476]
Itga1 (25118): integrin alpha-1 precursor [K06480]
Itga2 (170921): integrin alpha-2 [K06481]
Itga3 (360606): Integrin alpha-3 isoform 1 [K06482]
Itga4 (311144): integrin alpha-4 [K06483]
Itga5 (315346): integrin alpha-5 [K06484]
Itga6 (114517): integrin alpha-6 precursor [K06485]
Itgav (296456): integrin alpha-V isoform X1 [K06487]
Itgb3 (29302): integrin beta-3 precursor [K06493]
Itgb4 (25724): integrin beta-4 precursor [K06525]
Itga7 (81008): integrin alpha-7 precursor [K06583]
Itga8 (364786): integrin alpha-8 [K06584]
Itga9 (685004): integrin alpha-9 isoform X1 [K06585]
Itga10 (310683): integrin alpha-10 precursor [K06586]
Itga11 (315744): integrin alpha-11 precursor [K06587]
Itgb5 (257645): integrin beta-5 precursor [K06588]
Itgb6 (311061): integrin beta-6 precursor [K06589]
Itgb7 (25713): integrin beta-7 precursor [K06590]
Itgb8 (362800): integrin beta-8 [K06591]
Prkaa1 (65248): 5'-AMP-activated protein kinase catalytic subunit alpha-1 [K07198; EC 2.7.11.31]
Prkaa2 (78975): 5'-AMP-activated protein kinase catalytic subunit alpha-2 [K07198; EC 2.7.11.31]
Prkab2 (64562): 5'-AMP-activated protein kinase subunit beta-2 [K07199]
Prkab1 (83803): 5'-AMP-activated protein kinase subunit beta-1 [K07199]
Prkag1 (25520): 5'-AMP-activated protein kinase subunit gamma-1 [K07200]
Prkag3 (301518): 5'-AMP-activated protein kinase subunit gamma-3 [K07200]
Prkag2 (373545): 5'-AMP-activated protein kinase subunit gamma-2 [K07200]
Des (64362): desmin [K07610]
Tpm3 (117557): tropomyosin alpha-3 chain isoform Tpm3.3cy [K09290]
Agt (24179): angiotensinogen precursor [K09821]
Myl2 (363925): myosin regulatory light chain 2, ventricular/cardiac muscle isoform [K10351]
Tpm1 (24851): tropomyosin alpha-1 chain isoform Tpm1.6cy [K10373]
Tpm2 (500450): tropomyosin beta chain isoform Tpm2.1sm/cy [K10374]
Tpm4 (24852): tropomyosin alpha-4 chain [K10375]
Tnni3 (29248): troponin I, cardiac muscle [K12044]
Tnnt2 (24837): troponin T, cardiac muscle isoform 1 [K12045]
Actc1 (29275): actin, alpha cardiac muscle 1 [K12314]
Sgcd (497892): delta-sarcoglycan [K12563]
Sgcg (305941): gamma-sarcoglycan [K12564]
Sgca (303468): alpha-sarcoglycan [K12565]
Sgcb (680229): beta-sarcoglycan [K12566]
Ttn (84015): titin isoform X1 [K12567; EC 2.7.11.1]
Mybpc3 (295929): myosin-binding protein C, cardiac-type [K12568]
Emd (25437): emerin [K12569]
Lmna (60374): prelamin-A/C [K12641]
Myl3 (24585): myosin light chain 3 [K12749]
Cav3 (29161): caveolin-3 [K12959]
Nos1 (24598): nitric oxide synthase, brain [K13240; EC 1.14.13.39]
Tgfb1 (59086): transforming growth factor beta-1 proprotein precursor [K13375]
Tgfb2 (81809): transforming growth factor beta-2 proprotein precursor [K13376]
Tgfb3 (25717): transforming growth factor beta-3 proprotein preproprotein [K13377]
Edn1 (24323): endothelin-1 preproprotein [K16366]
Myh6 (29556): myosin-6 [K17751]
Myh7 (29557): myosin-7 [K17751]
Sspn (500364): sarcospan [K22194]
Snta1 (362242): alpha-syntrophin [K24063]
Sntb1 (299940): beta-syntrophin [K24064]
Sntb2 (689421): beta-syntrophin [K24064]
Dtna (307548): dystrobrevin alpha [K26998]
Sgce (432360): epsilon-sarcoglycan [K27061]
Sgcz (364605): zeta-sarcoglycan [K27062]
